Fatty acid degradation - Myxococcus landrumensis
KEGG pathway mlan00071
Organism: Myxococcus landrumensis (Prokaryotes > Bacteria > Myxococcota > Myxococcus)
The steps and any description are KEGG's general ones. This genome's genes are matched to them by orthology.
Only part of this genome's gene assignments is listed here.
Class: Metabolism > Lipid metabolism

[Reactions]
* Palmitoyl-CoA => trans-Hexadec-2-enoyl-CoA. Palmitoyl-CoA + FAD <=> trans-Hexadec-2-enoyl-CoA + FADH2 (R01279, EC 1.3.8.7). Catalysed by acyl-CoA dehydrogenase: JY572_09100.
* Tetradecanoyl-CoA => trans-Tetradec-2-enoyl-CoA. Tetradecanoyl-CoA + FAD <=> trans-Tetradec-2-enoyl-CoA + FADH2 (R03990, EC 1.3.8.7). Catalysed by acyl-CoA dehydrogenase: JY572_09100.
* Lauroyl-CoA => 2-trans-Dodecenoyl-CoA. Lauroyl-CoA + FAD <=> 2-trans-Dodecenoyl-CoA + FADH2 (R03857, EC 1.3.8.7). Catalysed by acyl-CoA dehydrogenase: JY572_09100.
* Decanoyl-CoA => trans-Dec-2-enoyl-CoA. Decanoyl-CoA + FAD <=> trans-Dec-2-enoyl-CoA + FADH2 (R04754, EC 1.3.8.7). Catalysed by acyl-CoA dehydrogenase: JY572_09100.
* Octanoyl-CoA => trans-Oct-2-enoyl-CoA. Octanoyl-CoA + FAD <=> trans-Oct-2-enoyl-CoA + FADH2 (R03777, EC 1.3.8.7). Catalysed by acyl-CoA dehydrogenase: JY572_09100.
* Hexanoyl-CoA => trans-Hex-2-enoyl-CoA. Hexanoyl-CoA + FAD <=> trans-Hex-2-enoyl-CoA + FADH2 (R04751, EC 1.3.8.7). Catalysed by acyl-CoA dehydrogenase: JY572_09100.
* 3-Oxohexanoyl-CoA <=> Butanoyl-CoA + Acetyl-CoA. Acetyl-CoA + Butanoyl-CoA <=> CoA + 3-Oxohexanoyl-CoA (R01177, EC 2.3.1.9). Catalysed by acetyl-CoA C-acetyltransferase: JY572_36375.
* Butanoyl-CoA => Crotonoyl-CoA. Butanoyl-CoA + FAD <=> FADH2 + Crotonoyl-CoA (R01175, EC 1.3.8.7). Catalysed by acyl-CoA dehydrogenase: JY572_09100.
* Acetoacetyl-CoA <=> Acetyl-CoA. 2 Acetyl-CoA <=> CoA + Acetoacetyl-CoA (R00238, EC 2.3.1.9). Catalysed by acetyl-CoA C-acetyltransferase: JY572_36375.
* Hexadecanoic acid <=> Palmitoyl-CoA. ATP + Hexadecanoic acid + CoA <=> AMP + Palmitoyl-CoA + Diphosphate (R01280, EC 6.2.1.3). Catalysed by long-chain-fatty-acid---CoA ligase: JY572_04510.

[Modules complete in this genome]
* beta-Oxidation, acyl-CoA synthesis (M00086)
* beta-Oxidation (M00087)
